MapMan bin: Cellular respiration > oxidative phosphorylation > NADH dehydrogenase complex > assembly
Species: Triticum turgidum
Database: MapMan bin assignment (PLAZA 5.0)
Identifier: 2.4.1.5
Parent bin: Cellular respiration > oxidative phosphorylation > NADH dehydrogenase complex
Child terms with annotated genes: Cellular respiration > oxidative phosphorylation > NADH dehydrogenase complex > assembly > assembly factor (CIAF1) (1)

Cellular respiration > oxidative phosphorylation > NADH dehydrogenase complex > assembly > assembly factor (CIAF1) (1):
TRITD5Av1G242030
